Pathway: Carbon fixation pathways in prokaryotes - Veillonella nakazawae
KEGG pathway vnk00720
Organism: Veillonella nakazawae (Prokaryotes > Bacteria > other Bacillota > Veillonella)
The steps and any description are KEGG's general ones. This genome's genes are matched to them by orthology.
Only part of this genome's gene assignments is listed here.
Class: Metabolism > Energy metabolism

Phosphate acetyltransferase-acetate kinase pathway, acetyl-CoA => acetate (module M00579, complete in this genome)
1) Acetyl-CoA <=> Acetyl phosphate. Acetyl-CoA + Orthophosphate <=> CoA + Acetyl phosphate (R00230, EC 2.3.1.8). Catalysed by phosphate acetyltransferase: VEIT17_17790.
2) Acetyl phosphate <=> Acetate. ATP + Acetate <=> ADP + Acetyl phosphate (R00315, EC 2.7.2.1). Catalysed by acetate kinase: ackA (VEIT17_05910).

Reductive acetyl-CoA pathway (Wood-Ljungdahl pathway) (module M00377, partly present)
1) CO2 => CO. CO + H2O + 2 Oxidized ferredoxin <=> CO2 + 2 Reduced ferredoxin + 2 H+ (R07157, EC 1.2.7.4). Catalysed by anaerobic carbon-monoxide dehydrogenase catalytic subunit: VEIT17_01990.
2) From the substrate of step 1: CO2 => Formate. Reaction R00134 or R12754.
3) Formate + Tetrahydrofolate => 10-Formyltetrahydrofolate. Tetrahydrofolate + Formate + ATP <=> ADP + Orthophosphate + 10-Formyltetrahydrofolate (R00943, EC 6.3.4.3). Catalysed by formate--tetrahydrofolate ligase: fhs (VEIT17_05280).
4) 10-Formyltetrahydrofolate => 5,10-Methenyltetrahydrofolate. 5,10-Methenyltetrahydrofolate + H2O <=> 10-Formyltetrahydrofolate + H+ (R01655, EC 3.5.4.9). Catalysed by methylenetetrahydrofolate dehydrogenase (NADP+) / methenyltetrahydrofolate cyclohydrolase: folD (VEIT17_14900); methenyltetrahydrofolate cyclohydrolase: VEIT17_05290.
5) 5,10-Methenyltetrahydrofolate => 5,10-Methylenetetrahydrofolate. 5,10-Methylenetetrahydrofolate + NADP+ <=> 5,10-Methenyltetrahydrofolate + NADPH (R01220, EC 1.5.1.5). Catalysed by methylenetetrahydrofolate dehydrogenase (NADP+) / methenyltetrahydrofolate cyclohydrolase: folD.
6) 5,10-Methylenetetrahydrofolate => 5-Methyltetrahydrofolate. 5-Methyltetrahydrofolate + NAD+ <=> 5,10-Methylenetetrahydrofolate + NADH + H+ (R07168, EC 1.5.1.54). Catalysed by methylenetetrahydrofolate reductase (NADH): VEIT17_19140.
7) CO + 5-Methyltetrahydrofolate => Tetrahydrofolate + Acetyl-CoA. Reaction R02289 then R08433 or R10243.

Further reactions
- (S)-Methylmalonyl-CoA => (R)-Methylmalonyl-CoA. (R)-Methylmalonyl-CoA <=> (S)-Methylmalonyl-CoA (R02765, EC 5.1.99.1). Catalysed by methylmalonyl-CoA/ethylmalonyl-CoA epimerase: VEIT17_05740.
- (R)-Methylmalonyl-CoA <=> Succinyl-CoA (R00833, EC 5.4.99.2). Catalysed by methylmalonyl-CoA mutase: VEIT17_18310, VEIT17_18320; methylmalonyl-CoA mutase, N-terminal domain: VEIT17_05710; methylmalonyl-CoA mutase, C-terminal domain: VEIT17_05720.
- Succinate <=> Fumarate. Quinone + Succinate <=> Hydroquinone + Fumarate (R02164, EC 1.3.5.1). Catalysed by succinate dehydrogenase iron-sulfur subunit: sdhB (VEIT17_17690); succinate dehydrogenase cytochrome b subunit: sdhC (VEIT17_17680).
- Fumarate <=> (S)-Malate. (S)-Malate <=> Fumarate + H2O (R01082, EC 4.2.1.2). Catalysed by fumarate hydratase subunit alpha: fumA (VEIT17_15000); fumarate hydratase subunit beta: VEIT17_14990; fumarate hydratase, class II: fumC (VEIT17_16850).
- Acetoacetyl-CoA => Acetyl-CoA. 2 Acetyl-CoA <=> CoA + Acetoacetyl-CoA (R00238, EC 2.3.1.9). Catalysed by acetyl-CoA C-acetyltransferase: VEIT17_11680.
- Acetyl-CoA => Pyruvate. 2 Reduced ferredoxin + Acetyl-CoA + CO2 + 2 H+ <=> 2 Oxidized ferredoxin + Pyruvate + CoA (R01196, EC 1.2.7.1, 1.2.7.11). Catalysed by 2-oxoglutarate/2-oxoacid ferredoxin oxidoreductase subunit alpha: VEIT17_14320; 2-oxoglutarate/2-oxoacid ferredoxin oxidoreductase subunit beta: porB (VEIT17_14310); pyruvate-ferredoxin/flavodoxin oxidoreductase: nifJ2 (VEIT17_13680).
- Acetyl-CoA => Pyruvate. Pyruvate + CoA + Oxidized flavodoxin <=> Acetyl-CoA + CO2 + Reduced flavodoxin (R10866, EC 1.2.8.1). Catalysed by pyruvate-ferredoxin/flavodoxin oxidoreductase: nifJ2.
- Pyruvate => Phosphoenolpyruvate. ATP + Pyruvate + H2O <=> AMP + Phosphoenolpyruvate + Orthophosphate (R00199, EC 2.7.9.2). Catalysed by pyruvate, water dikinase: pps (VEIT17_07730).
- Pyruvate => Oxaloacetate. ATP + Pyruvate + HCO3- <=> ADP + Orthophosphate + Oxaloacetate (R00344, EC 6.4.1.1). Catalysed by pyruvate carboxylase: pyc (VEIT17_10770).
- Succinyl-CoA => 2-Oxoglutarate. 2 Reduced ferredoxin + Succinyl-CoA + CO2 + 2 H+ <=> 2 Oxidized ferredoxin + 2-Oxoglutarate + CoA (R01197, EC 1.2.7.11, 1.2.7.3). Catalysed by 2-oxoglutarate/2-oxoacid ferredoxin oxidoreductase subunit alpha: VEIT17_14320; 2-oxoglutarate/2-oxoacid ferredoxin oxidoreductase subunit beta: porB.

Modules complete in this genome
- Phosphate acetyltransferase-acetate kinase pathway, acetyl-CoA => acetate (M00579)
